Organism: Lupinus albus
Source: MapMan bin assignment (PLAZA 5.0)

Genes assigned to this bin (1):
- Lalb_Chr06g0163361

MapMan bin: Solute transport > carrier-mediated transport > CDF superfamily > CDF family > iron/zinc cation transporter (Fe/Zn-CDF)
Identifier: 24.2.9.2.1
Parent bin: Solute transport > carrier-mediated transport > CDF superfamily > CDF family
